Spermidine biosynthesis in Pseudomonas mangiferae

Class: Amine and polyamine biosynthesis. Proteins placed by automatic annotation (unreviewed entries).

Sub-pathway: spermidine from putrescine
Step 1 of 1: spermidine synthase (EC 2.5.1.16). Genes: speE (FM069_05725, A0A553H2F8)
  S-adenosyl 3-(methylsulfanyl)propylamine + putrescine = S-methyl-5'-thioadenosine + spermidine + H(+) [RHEA:12721]
